Organism: Cervus elaphus hippelaphus. Proteins placed by automatic annotation (unreviewed entries).

Sub-pathway: S-adenosyl-L-methionine from L-methionine
Step 1 of 1: methionine adenosyltransferase (EC 2.5.1.6). Genes: Celaphus_00008344 (A0A212CPU1), Celaphus_00005508 (A0A212CW60)
  L-methionine + ATP + H2O = S-adenosyl-L-methionine + phosphate + diphosphate [RHEA:21080]

Not placed at a step:
Other members. Genes: Celaphus_00003831 (A0A212D179)

Pathway: S-adenosyl-L-methionine biosynthesis (amino-acid biosynthesis) in Cervus elaphus hippelaphus.
